L-valine biosynthesis

Organism: Oropetium thomaeum
Source: OthomaeumCyc enzyme list, placed on PMN pathways by enzyme name (computationally predicted pathway/genome database)

Identifier: VALSYN-PWY
Pathway class: L-valine Biosynthesis
Part of: superpathway of branched chain amino acid biosynthesis; superpathway of isoleucine and valine biosynthesis
Linked pathways: 3-methyl-2-oxobutanoate -> phosphopantothenate biosynthesis I -> L-alanine biosynthesis I -> L-leucine biosynthesis
Evidence in the reference record: experimental

Summary (from the reference record of this pathway):
All three branched-chain amino acids, leucine, isoleucine and valine, are essential amino acids, which human and animals must obtain from their diet. The biosynthesis pathways in plants are largely inferred from microbial pathways. Valine and leucine are both derived from pyruvate. Their biosynthesis shares the same initial steps. On the other hand, isoleucine is derived from threonine. However, the isoleucine biosynthesis pathway is almost parallel to valine biosynthesis, except for its first step which involves a threonine deaminase. These two pathways share four common enzymes, each enzyme has dual substrate specificity. Many steps in the branched-chain amino acid biosynthesis pathways are commercially significant targets for herbicides. They include threonine deaminase, acetolactate synthase, and ketol-acid reductoisomerase. This pathway occurs in plastids.

Reactions in order:
1. H+ + 2 pyruvate => (S)-2-acetolactate + CO2 (EC 2.2.1.6; ACETOLACTSYN-RXN)
   enzyme: acetolactate synthase, encoded by Oropetium_20150105_11265, Oropetium_20150105_14179, Oropetium_20150105_02717, Oropetium_20150105_25184
2. (S)-2-acetolactate + NADPH + H+ => (2R)-2,3-dihydroxy-3-methylbutanoate + NADP+ (EC 1.1.1.86; ACETOLACTREDUCTOISOM-RXN)
   enzyme: (2R)-2,3-dihydroxy-3-methylbutanoate:NADP+ oxidoreductase (isomerizing), encoded by Oropetium_20150105_03823, Oropetium_20150105_11766
3. (2R)-2,3-dihydroxy-3-methylbutanoate => 3-methyl-2-oxobutanoate + H2O (EC 4.2.1.9; DIHYDROXYISOVALDEHYDRAT-RXN)
   enzyme: 2,3-dihydroxy-isovalerate dehydratase, encoded by Oropetium_20150105_08445, Oropetium_20150105_27934
4. L-glutamate + 3-methyl-2-oxobutanoate <=> L-valine + 2-oxoglutarate (EC 2.6.1.42; BRANCHED-CHAINAMINOTRANSFERVAL-RXN)
   no enzyme is linked to this step in the database

Genes (8): Oropetium_20150105_11265, Oropetium_20150105_14179, Oropetium_20150105_02717, Oropetium_20150105_25184, Oropetium_20150105_03823, Oropetium_20150105_11766, Oropetium_20150105_08445, Oropetium_20150105_27934
